Citrobacter portucalensis 56322CZ
=================================

Carbohydrate-active enzymes of this genome, by CAZy family (locus or protein name [GenBank protein]).
Taxonomy ID: 1639133
Lineage: cellular organisms; Bacteria; Pseudomonadati; Pseudomonadota; Gammaproteobacteria; Enterobacterales; Enterobacteriaceae; Citrobacter; Citrobacter freundii complex
Glycoside Hydrolases (GH) in 48 proteins; GlycosylTransferases (GT) in 46 proteins; Carbohydrate Esterases (CE) in 6 proteins; Carbohydrate-Binding Modules (CBM) in 8 proteins

GH1 (4): L6310_06935 [UKK89863.1]; L6310_05700 [UKK89639.1]; L6310_04720 (BglA) [UKK89452.1]; L6310_00365 [UKK88645.1]
GH2 (3): L6310_03155 (EbgA) [UKK89164.1]; L6310_19020 [UKK87646.1]; L6310_04330 (LacZ) [UKK89382.1]
GH3 (2): L6310_14900 (NagZ) [UKK86887.1]; L6310_08590 (BglX) [UKK90165.1]
GH4 (2): L6310_22095 (MelA) [UKK88214.1]; L6310_13955 [UKK86722.1]
GH13 (3): L6310_09955 (AmyA) [UKK90416.1]; L6310_00890 (MalS) [UKK88745.1]; L6310_21425 (TreC) [UKK88095.1]
GH18 (1): L6310_14170 [UKK86761.1]
GH23 (4): L6310_06615 (MltF) [UKK89801.1]; L6310_20635 (SltY) [UKK87948.1]; L6310_04445 (MltC) [UKK89401.1]; L6310_11000 (EmtA) [UKK90611.1]
GH23+CBM50+CBM50 (1): L6310_19450 (MltD) [UKK87727.1]
GH24 (5): L6310_01135 (fragment) [UKK88791.1]; L6310_17885 [UKK87433.1]; L6310_14645 [UKK86844.1]; L6310_10555 [UKK90529.1]; L6310_09660 [UKK90362.1]
GH31 (2): L6310_20500 [UKK87922.1]; L6310_00485 (YicI) [UKK88667.1]
GH32 (1): L6310_11140 [UKK90636.1]
GH37 (2): L6310_01150 [UKK88793.1]; L6310_11045 [UKK90619.1]
GH43 (1): L6310_20000 [UKK87825.1]
GH63 (1): L6310_03135 (YgjK) [UKK89161.1]
GH73 (1): L6310_15220 (FlgJ) [UKK86947.1]
GH77 (1): L6310_01610 (MalQ) [UKK88880.1]
GH102 (1): L6310_05145 (MltA) [UKK89530.1]
GH103 (1): L6310_05775 (MltB) [UKK89654.1]
GH105 (1): L6310_10240 [UKK90468.1]
GH127 (1): L6310_00865 [UKK88740.1]
GH186 (2): L6310_15380 (MdoG) [UKK90962.1]; L6310_12100 [UKK90811.1]
GHnc (4): L6310_00270 [UKK91032.1]; L6310_04005 [UKK89326.1]; L6310_00895 [UKK88746.1]; L6310_15135 (YceG) [UKK86931.1]
GT2 (12): L6310_09025 (WcaE) [UKK90245.1]; L6310_21240 [UKK88061.1]; L6310_17805 [UKK87419.1]; L6310_09135 [UKK90266.1]; L6310_04895 (PgaC) [UKK89485.1]; L6310_15375 (MdoH) [UKK86975.1]; L6310_09120 [UKK90263.1]; L6310_06065 [UKK89707.1]; L6310_00710 [UKK88711.1]; L6310_08045 (ArnC) [UKK90061.1]; L6310_01305 [UKK88823.1]; L6310_09005 (WcaA) [UKK90241.1]
GT4 (7): L6310_06075 [UKK89709.1]; L6310_09050 (WcaI) [UKK90250.1]; L6310_00660 (WaaB) [UKK88701.1]; L6310_06070 [UKK89708.1]; L6310_00650 [UKK88699.1]; L6310_09080 (WcaL) [UKK90255.1]; L6310_09125 [UKK90264.1]
GT5 (1): L6310_01570 (GlgA) [UKK88872.1]
GT8 (2): L6310_00670 [UKK88703.1]; L6310_00665 (WaaO) [UKK88702.1]
GT9 (3): L6310_00685 (RfaC) [UKK88706.1]; L6310_00645 (RfaQ) [UKK88698.1]; L6310_00690 (RfaF) [UKK88707.1]
GT19 (1): L6310_19595 (LpxB) [UKK87750.1]
GT20 (1): L6310_10150 (OtsA) [UKK90451.1]
GT25 (1): L6310_00675 [UKK88704.1]
GT26 (1): L6310_23965 (RffM) [UKK88534.1]
GT28 (1): L6310_20100 (MurG) [UKK87845.1]
GT30 (1): L6310_00640 (WaaA) [UKK88697.1]
GT35 (3): L6310_01605 (MalP) [UKK88879.1]; L6310_16215 (GlgP) [UKK87131.1]; L6310_01575 (GlgP) [UKK88873.1]
GT51 (4): L6310_19755 (MrcB) [UKK87781.1]; L6310_01710 (MrcA) [UKK88899.1]; L6310_02550 (MtgA) [UKK89054.1]; L6310_06825 (PbpC) [UKK89842.1]
GT56 (1): L6310_23975 [UKK88536.1]
GT73 (1): L6310_14355 (WaaZ) [UKK86794.1]
GT83 (1): L6310_08030 (ArnT) [UKK90885.1]
GT119 (2): L6310_20105 (FtsW) [UKK87846.1]; L6310_17260 (MrdB) [UKK87320.1]
GT120 (1): L6310_23970 (WzyE) [UKK88535.1]
GT121 (1): L6310_00680 [UKK88705.1]
GTnc (1): L6310_09015 (WcaC) [UKK90243.1]
CE4+GH153 (1): L6310_04890 (PgaB) [UKK89484.1]
CE8 (1): L6310_16570 [UKK87201.1]
CE9 (2): L6310_02875 (NagA) [UKK89113.1]; L6310_17100 (NagA) [UKK87295.1]
CE11 (2): L6310_04225 (LpxC) [UKK89362.1]; L6310_20070 (LpxC) [UKK87839.1]
CBM34+GH13 (1): L6310_18715 (MalZ) [UKK87589.1]
CBM48+GH13 (2): L6310_01555 (GlgB) [UKK88869.1]; L6310_01560 (GlgX) [UKK88870.1]
CBM50 (4): L6310_10335 (MepM) [UKK90487.1]; L6310_05410 (NlpD) [UKK89583.1]; L6310_04790 [UKK89465.1]; L6310_05965 (LysM) [UKK89687.1]